One subsystem of EMBL GEMs Chlamydia psittaci 6BC, a genome-scale metabolic model of Chlamydia psittaci 6BC: 10 reactions and 2 genes.
The model file names no subsystems; reactions are grouped by the subsystem or pathway that their identifiers have in BiGG, VMH, KEGG or MetaCyc, so a group may be only a fragment of its pathway.

- Cadmium [periplasm] -> Cadmium [cytosol]. Cadmium (+2) transport in via permease (no H+), no gene assigned.
- H+ [cytosol] + 2 Chloride [periplasm] -> 2 Chloride [cytosol] + H+ [periplasm]. Chloride transport out via proton antiport (2:1) (periplasm), no gene assigned.
- ATP [cytosol] + Co2+ [cytosol] + H2O [cytosol] -> ADP [cytosol] + H+ [cytosol] + Phosphate [cytosol] + Co2+ [periplasm]. Cobalt (Co+2) ABC transporter (periplasm), encoded by G5O_RS09640.
- Cu2+ [periplasm] -> Cu2+ [cytosol]. Copper transport in via permease (no H+), no gene assigned.
- H+ [periplasm] + Potassium [periplasm] -> H+ [cytosol] + Potassium [cytosol]. Potassium transport in via proton symport (periplasm), no gene assigned.
- 2 H+ [cytosol] + Magnesium [periplasm] <-> Magnesium [cytosol] + 2 H+ [periplasm]. Magnesium (Mg+2) transport in/out via proton antiport (periplasm), no gene assigned.
- Ammonium [periplasm] <-> Ammonium [cytosol]. Ammonia reversible transport (periplasm), spontaneous (no gene).
- H+ [periplasm] + Nitrite [periplasm] <-> H+ [cytosol] + Nitrite [cytosol]. Nitrite transport in via proton symport, reversible (periplasm), no gene assigned.
- H+ [periplasm] + Sulfate [periplasm] -> H+ [cytosol] + Sulfate [cytosol]. Sulfate transport in via proton symport (periplasm to cytoplasm), encoded by G5O_RS08875.
- Zinc [periplasm] -> Zinc [cytosol]. Zinc transport in via permease (no H+), no gene assigned.

Genes: G5O_RS09640, G5O_RS08875

Subsystem: Inorganic Ion Transport and Metabolism